Isopentenyl diphosphate biosynthesis via DXP pathway in Escherichia coli APEC O1

Class: Isoprenoid biosynthesis. Proteins placed by automatic annotation (unreviewed entries).

Sub-pathway: isopentenyl diphosphate from 1-deoxy-D-xylulose 5-phosphate
Step 1 of 6: 1-deoxy-D-xylulose-5-phosphate reductoisomerase (EC 1.1.1.267). Genes: dxr (APECO1_1814, A0A0H2YWR7)
  2-C-methyl-D-erythritol 4-phosphate + NADP(+) = 1-deoxy-D-xylulose 5-phosphate + NADPH + H(+) [RHEA:13717]
